Organism: Micromonas commoda
Source: MapMan bin assignment (PLAZA 5.0)

Genes assigned to this bin (1):
- MCO03G345

MapMan bin: Vesicle trafficking > endocytic trafficking > Retromer-mediated protein recycling > regulatory factor (SNX2)
Identifier: 22.4.2.3
Parent bin: Vesicle trafficking > endocytic trafficking > Retromer-mediated protein recycling
